MapMan bin: External stimuli response > pathogen > effector-triggered immunity (ETI) network > regulatory protein (NDR1)
Species: Coffea canephora
Database: MapMan bin assignment (PLAZA 5.0)
Identifier: 26.9.2.3
Parent bin: External stimuli response > pathogen > effector-triggered immunity (ETI) network

Genes assigned to this bin (1):
- Cc05_g13270
